Drug metabolism - other enzymes in Rhodococcus sp. Leaf225
Subsystem of Rhodococcus_sp__Leaf225_SEED_model (roschlec/phdproject), a genome-scale metabolic model of Rhodococcus sp. Leaf225. It holds 3 reactions and 6 genes.
The model file names no subsystems; reactions are grouped by the subsystem or pathway that their identifiers have in BiGG, VMH, KEGG or MetaCyc, so a group may be only a fragment of its pathway.

reaction | equation | compartment | EC | gene rule | PMID
5,6-dihydro-5-fluorouracil amidohydrolase | H2O + 5-Fluorodihydrouracil <=> H+ + 2-Fluoro-3-ureidopropionic acid | cytosol_0 | 3.5.2.2 | fig|1736300.4.peg.2795 or fig|1736300.4.peg.3597 or fig|1736300.4.peg.3993 | -
5 fluorouridine monophosphate diphosphate phospho alpha D ribosyl transferase | PRPP + 5-FU <=> PPi + 5-Fluorouridine monophosphate | cytosol_0 | 2.4.2.10 | fig|1736300.4.peg.179 | -
5'-deoxy-5-fluorocytidine aminohydrolase | H2O + H+ + 5'-Deoxy-5-fluorocytidine <=> NH3 + Doxifluridine | cytosol_0 | 3.5.4.5 | fig|1736300.4.peg.755 or fig|1736300.4.peg.1834 | -